Organism: Martelella radicis. Proteins placed by automatic annotation (unreviewed entries).

Sub-pathway: N-formimidoyl-L-glutamate from L-histidine
Step 1 of 3: histidine ammonia-lyase (EC 4.3.1.3). Genes: hutH (GGR30_002781, A0A7W6PAW9)
  L-histidine = trans-urocanate + NH4(+) [RHEA:21232]
Step 2 of 3: urocanate hydratase (EC 4.2.1.49). Genes: GGR30_000980 (A0A7W6KIZ0), hutU (GGR30_002783, A0A7W6KKG5)
  4-imidazolone-5-propanoate = trans-urocanate + H2O [RHEA:13101]
Step 3 of 3: imidazolonepropionase (EC 3.5.2.7). Genes: hutI (GGR30_002780, A0A7W6PAG8)
  4-imidazolone-5-propanoate + H2O = N-formimidoyl-L-glutamate [RHEA:23660]

Pathway: L-histidine degradation into L-glutamate (amino-acid degradation) in Martelella radicis.
